L-valine biosynthesis in Allosphingosinicella indica

Class: Amino-acid biosynthesis. Proteins placed by automatic annotation (unreviewed entries).

Sub-pathway: L-valine from pyruvate
Step 2 of 4: ketol-acid reductoisomerase (NADP(+)) (EC 1.1.1.86); ketol-acid reductoisomerase [NAD(P)(+)] (EC 1.1.1.383). Genes: ilvC (SAMN06295910_2697, A0A1X7H1X5)
  (2R)-2,3-dihydroxy-3-methylbutanoate + NADP(+) = (2S)-2-acetolactate + NADPH + H(+) [RHEA:22068]
  (2R,3R)-2,3-dihydroxy-3-methylpentanoate + NADP(+) = (S)-2-ethyl-2-hydroxy-3-oxobutanoate + NADPH + H(+) [RHEA:13493]
Step 4 of 4: branched-chain-amino-acid transaminase (EC 2.6.1.42). Genes: ilvE (SAMN06295910_1528, A0A1X7GDT3)
  L-valine + 2-oxoglutarate = 3-methyl-2-oxobutanoate + L-glutamate [RHEA:24813]
  L-isoleucine + 2-oxoglutarate = (S)-3-methyl-2-oxopentanoate + L-glutamate [RHEA:24801]
  L-leucine + 2-oxoglutarate = 4-methyl-2-oxopentanoate + L-glutamate [RHEA:18321]
